Organism: Xiphorhynchus elegans. Proteins placed by automatic annotation (unreviewed entries).

Sub-pathway: betaine aldehyde from choline (cytochrome c reductase route)
Step 1 of 1: choline dehydrogenase (EC 1.1.99.1). Genes: Chdh (XIPELE_R13878, A0A7L3PX12)
  choline + A = betaine aldehyde + AH2 [RHEA:17433]

Pathway: betaine biosynthesis via choline pathway (amine and polyamine biosynthesis) in Xiphorhynchus elegans.
